Carbohydrate metabolism > starch metabolism > biosynthesis > plastidial phosphoglucomutase
Lolium perenne, MapMan bin assignment (PLAZA 5.0)

Identifier: 3.2.2.2
Parent bin: Carbohydrate metabolism > starch metabolism > biosynthesis

Genes assigned to this bin (1):
- V3.Lp_chr1_0G6646
